Organism: Lotus japonicus
Source: MapMan bin assignment (MapMan store resource 543)

Genes assigned to this bin (1):
- lotjagi6g1v0322600

MapMan bin: Protein translocation > peroxisome > importomer translocation system > cargo-receptor system > component Pex7
Identifier: 23.4.1.1.2
Parent bin: Protein translocation > peroxisome > importomer translocation system > cargo-receptor system
